Organism: Pelomicrobium methylotrophicum. Proteins placed by automatic annotation (unreviewed entries).

Sub-pathway: CMP-3-deoxy-D-manno-octulosonate from 3-deoxy-D-manno-octulosonate and CTP
Step 1 of 1: 3-deoxy-manno-octulosonate cytidylyltransferase (EC 2.7.7.38). Genes: kdsB (FR698_10460, A0A5C7EGX9)
  3-deoxy-alpha-D-manno-oct-2-ulosonate + CTP = CMP-3-deoxy-beta-D-manno-octulosonate + diphosphate [RHEA:23448]

Pathway: CMP-3-deoxy-D-manno-octulosonate biosynthesis (nucleotide-sugar biosynthesis) in Pelomicrobium methylotrophicum.
